Organism: Marchantia polymorpha
Source: MapMan bin assignment (MapMan store resource 538)

Component MRE11 (1):
mapoly0023s0117

Component RAD50 (1):
mapoly0027s0186

MapMan bin: DNA damage response > DNA damage sensing and signalling > ATM pathway > MRN damage sensor complex
Identifier: 14.1.1.1
Parent bin: DNA damage response > DNA damage sensing and signalling > ATM pathway
Child terms with annotated genes: DNA damage response > DNA damage sensing and signalling > ATM pathway > MRN damage sensor complex > component MRE11 (1); DNA damage response > DNA damage sensing and signalling > ATM pathway > MRN damage sensor complex > component RAD50 (1)
